A0A8I6A0B9
Organism: Rattus norvegicus (translated from human by orthology)
Evidence: text mining, prediction, high-throughput screens or automatic expansion of pathway diagrams; not curated as such by hand
Identifier: A0A8I6A0B9

Text-mined or predicted regulation:
1. Transcription factors without a cited paper, each regulates transcription of A0A8I6A0B9: A0A8I5ZMQ8 [PAZAR, DoRothEA confidence D]; Ep300 [ENCODE-distal]